5-phospho-alpha-D-ribose 1-diphosphate biosynthesis in Thiohalomonas denitrificans

Class: Metabolic intermediate biosynthesis. Proteins placed by automatic annotation (unreviewed entries).

Sub-pathway: 5-phospho-alpha-D-ribose 1-diphosphate from D-ribose 5-phosphate (route I)
Step 1 of 1: ribose-phosphate diphosphokinase (EC 2.7.6.1). Genes: prs (SAMN03097708_01543, A0A1G5Q7U1)
  D-ribose 5-phosphate + ATP = 5-phospho-alpha-D-ribose 1-diphosphate + AMP + H(+) [RHEA:15609]
